hereditary spastic paraplegia 85
Mus musculus, Rat Genome Database disease ontology annotations

A hereditary spastic paraplegia characterized by onset of motor symptoms (e.g. spasticity and hyperreflexia of the lower limbs) in the first few years of life that has material basis in homozygous or compound heterozygous mutation in the RNF170 gene on chromosome 8p11.21.

Identifier: DOID:0112345
Synonyms: spastic paraplegia 85 autosomal recessive; SPG85
Parent terms: is a autosomal recessive disease; is a hereditary spastic paraplegia
Evidence codes: ISO sequence orthology

Genes annotated directly (1):
- Rnf170 (ring finger protein 170): ISO from OMIM; ISO from ClinVar PMID:25741868
